# Galactose metabolism - Glutamicibacter mysorens
KEGG pathway gmy00052
Organism: Glutamicibacter mysorens (Prokaryotes > Bacteria > Actinomycetota > Glutamicibacter)
Genes are placed on KEGG's reference pathway by orthology. The organism may not use every step.
Class: Metabolism > Carbohydrate metabolism

Galactose degradation, Leloir pathway, galactose => alpha-D-glucose-1P (module M00632, complete in this genome)
(1) D-Galactose <=> alpha-D-Galactose (R10619, EC 5.1.3.3). Catalysed by aldose 1-epimerase: XH9_08910.
(2) alpha-D-Galactose => alpha-D-Galactose 1-phosphate. ATP + alpha-D-Galactose <=> ADP + alpha-D-Galactose 1-phosphate (R01092, EC 2.7.1.6). Catalysed by galactokinase: galK (XH9_08950).
(3) alpha-D-Galactose 1-phosphate + UDP-glucose <=> UDP-alpha-D-galactose + D-Glucose 1-phosphate. UDP-glucose + alpha-D-Galactose 1-phosphate <=> D-Glucose 1-phosphate + UDP-alpha-D-galactose (R00955, EC 2.7.7.12). Catalysed by UDPglucose--hexose-1-phosphate uridylyltransferase: galT (XH9_08945).
(4) UDP-alpha-D-galactose <=> UDP-glucose. UDP-glucose <=> UDP-alpha-D-galactose (R00291, EC 5.1.3.2). Catalysed by UDP-glucose 4-epimerase: galE (XH9_08955).

Further reactions
- D-Tagatose 6-phosphate <=> D-Tagatose 1,6-bisphosphate. D-Tagatose 6-phosphate + ATP <=> D-Tagatose 1,6-bisphosphate + ADP (R03236, EC 2.7.1.11). Catalysed by ATP-dependent phosphofructokinase / diphosphate-dependent phosphofructokinase: XH9_13760.
- D-Tagatose 1,6-bisphosphate <=> Glycerone phosphate + D-Glyceraldehyde 3-phosphate (R01069, EC 4.1.2.40). Catalysed by tagatose 1,6-diphosphate aldolase GatY/KbaY: XH9_09850.
- D-Galactose <=> D-Tagatose (R13545, EC 5.3.1.4). Catalysed by L-arabinose isomerase: araA (XH9_08890).
- Lactose => alpha-D-Glucose + D-Galactose. Lactose + H2O <=> alpha-D-Glucose + D-Galactose (R01678, EC 3.2.1.23). Catalysed by beta-galactosidase: XH9_08915.
- alpha-D-Glucose <=> alpha-D-Glucose 6-phosphate. ATP + alpha-D-Glucose <=> ADP + alpha-D-Glucose 6-phosphate (R01786, EC 2.7.1.2). Catalysed by glucokinase: XH9_00620.
- Galactan => D-Galactose. Galactan + H2O <=> D-Galactose + Galactan (R01105, EC 3.2.1.23). Catalysed by beta-galactosidase: XH9_08915.
- Sucrose => D-Glucose + D-Fructose. Sucrose + H2O <=> D-Fructose + D-Glucose (R00801, EC 3.2.1.20, 3.2.1.26). Catalysed by alpha-glucosidase: XH9_02160, XH9_06320, XH9_06325, XH9_09500; beta-fructofuranosidase: XH9_14120.
- Raffinose => Melibiose. Raffinose + H2O <=> Melibiose + D-Fructose (R02410, EC 3.2.1.26). Catalysed by beta-fructofuranosidase: XH9_14120.
- Stachyose => D-Gal alpha 1->6D-Gal alpha 1->6D-Glucose. Stachyose + H2O <=> D-Gal alpha 1->6D-Gal alpha 1->6D-Glucose + D-Fructose (R03635, EC 3.2.1.26). Catalysed by beta-fructofuranosidase: XH9_14120.
- D-Glucose 1-phosphate <=> UDP-glucose. UTP + D-Glucose 1-phosphate <=> Diphosphate + UDP-glucose (R00289, EC 2.7.7.9). Catalysed by UTP--glucose-1-phosphate uridylyltransferase: galU (XH9_01485).
- D-Glucose 1-phosphate <=> alpha-D-Glucose 6-phosphate (R00959, EC 5.4.2.2). Catalysed by phosphoglucomutase: pgm (XH9_08255).

Modules complete in this genome
- Galactose degradation, Leloir pathway, galactose => alpha-D-glucose-1P (M00632)
- UDP-Gal biosynthesis, Gal => UDP-Gal (M00554)
